Isopentenyl diphosphate biosynthesis via DXP pathway in Alysiella filiformis DSM 16848

Class: Isoprenoid biosynthesis. Proteins placed by automatic annotation (unreviewed entries).

Sub-pathway: isopentenyl diphosphate from 1-deoxy-D-xylulose 5-phosphate
Step 1 of 6: 1-deoxy-D-xylulose-5-phosphate reductoisomerase (EC 1.1.1.267). Genes: dxr (SAMN02746062_02082, A0A286EIN2)
  2-C-methyl-D-erythritol 4-phosphate + NADP(+) = 1-deoxy-D-xylulose 5-phosphate + NADPH + H(+) [RHEA:13717]
Step 2 of 6: 2-C-methyl-D-erythritol 4-phosphate cytidylyltransferase (EC 2.7.7.60). Genes: ispD (SAMN02746062_00940, A0A286E9E6)
  2-C-methyl-D-erythritol 4-phosphate + CTP + H(+) = 4-CDP-2-C-methyl-D-erythritol + diphosphate [RHEA:13429]
Step 3 of 6: 4-(cytidine 5'-diphospho)-2-C-methyl-D-erythritol kinase (EC 2.7.1.148). Genes: ispE (SAMN02746062_01976, A0A286EGP0)
  4-CDP-2-C-methyl-D-erythritol + ATP = 4-CDP-2-C-methyl-D-erythritol 2-phosphate + ADP + H(+) [RHEA:18437]
Step 4 of 6: 2-C-methyl-D-erythritol 2,4-cyclodiphosphate synthase (EC 4.6.1.12). Genes: ispF (SAMN02746062_00938, A0A286E9D6)
  4-CDP-2-C-methyl-D-erythritol 2-phosphate = 2-C-methyl-D-erythritol 2,4-cyclic diphosphate + CMP [RHEA:23864]
Step 5 of 6: (E)-4-hydroxy-3-methylbut-2-enyl-diphosphate synthase (flavodoxin) (EC 1.17.7.3). Genes: ispG (SAMN02746062_00148, A0A286E274)
  (2E)-4-hydroxy-3-methylbut-2-enyl diphosphate + oxidized [flavodoxin] + H2O + 2 H(+) = 2-C-methyl-D-erythritol 2,4-cyclic diphosphate + reduced [flavodoxin] [RHEA:43604]
Step 6 of 6: 4-hydroxy-3-methylbut-2-enyl diphosphate reductase (EC 1.17.7.4). Genes: ispH (SAMN02746062_01646, A0A286EEP2)
  isopentenyl diphosphate + 2 oxidized [2Fe-2S]-[ferredoxin] + H2O = (2E)-4-hydroxy-3-methylbut-2-enyl diphosphate + 2 reduced [2Fe-2S]-[ferredoxin] + 2 H(+) [RHEA:24488]
  dimethylallyl diphosphate + 2 oxidized [2Fe-2S]-[ferredoxin] + H2O = (2E)-4-hydroxy-3-methylbut-2-enyl diphosphate + 2 reduced [2Fe-2S]-[ferredoxin] + 2 H(+) [RHEA:24825]
